7-cyano-7-deazaguanine biosynthesis in Haloterrigena alkaliphila

Class: Purine metabolism. Proteins placed by automatic annotation (unreviewed entries).

Member: 7-carboxy-7-deazaguanine synthase (EC 4.3.99.3). Genes: queE (J0X25_13855, A0A8A2V967)
  6-carboxy-5,6,7,8-tetrahydropterin + H(+) = 7-carboxy-7-carbaguanine + NH4(+) [RHEA:27974]
Member: 7-cyano-7-deazaguanine synthase (EC 6.3.4.20). Genes: queC (J0X25_13860, A0A8A2VDG6)
  7-carboxy-7-carbaguanine + NH4(+) + 2 ATP = 7-cyano-7-carbaguanine + 2 AMP + 2 diphosphate + 2 H(+) [RHEA:27982]
